External stimuli response > toxic compounds > arsenic > vacuolar sequestration > glutathione S-conjugate transporter
Selaginella moellendorffii, MapMan bin assignment (PLAZA 5.0)

Identifier: 26.7.2.4.1
Parent bin: External stimuli response > toxic compounds > arsenic > vacuolar sequestration

Genes assigned to this bin (1):
- SMO356G0162
